AMP biosynthesis via de novo pathway in Desulfococcus multivorans DSM 2059

Class: Purine metabolism. Proteins placed by automatic annotation (unreviewed entries).

Sub-pathway: AMP from IMP
Step 1 of 2: adenylosuccinate synthase (EC 6.3.4.4). Genes: purA (dsmv_1169, S7VAR9)
  IMP + L-aspartate + GTP = N(6)-(1,2-dicarboxyethyl)-AMP + GDP + phosphate + 2 H(+) [RHEA:15753]
Step 2 of 2: adenylosuccinate lyase (EC 4.3.2.2). Genes: dsmv_0008 (S7U0R6)
  N(6)-(1,2-dicarboxyethyl)-AMP = fumarate + AMP [RHEA:16853]
  (2S)-2-[5-amino-1-(5-phospho-beta-D-ribosyl)imidazole-4-carboxamido]succinate = 5-amino-1-(5-phospho-beta-D-ribosyl)imidazole-4-carboxamide + fumarate [RHEA:23920]
